Pathway: Non-homologous end-joining - Metabacillus sp. B2-18
KEGG pathway mebz03450
Organism: Metabacillus sp. B2-18 (Prokaryotes > Bacteria > Bacilli > Metabacillus)
Derived from the reference map by orthology, which does not show that the pathway is active here.
Class: Genetic Information Processing > Replication and repair

## Genes
* LPC09_07775: Ku protein [K10979]
* LPC09_07760: DNA ligase D [K01971; EC 6.5.1.1]
